# HL.SW.v1.0.G001846 targets

Organism: Humulus lupulus
Source: PlantRegMap
Method: promoter scan with the factor's binding motif, no further support

Genes with the motif in their promoter (1041):
HL.SW.v1.0.G038678, HL.SW.v1.0.G023540, HL.SW.v1.0.G037213, HL.SW.v1.0.G016518, HL.SW.v1.0.G006622, HL.SW.v1.0.G044775, HL.SW.v1.0.G013536, HL.SW.v1.0.G000357, HL.SW.v1.0.G042041, HL.SW.v1.0.G004705, HL.SW.v1.0.G003327, HL.SW.v1.0.G012846, HL.SW.v1.0.G014616, HL.SW.v1.0.G033622, HL.SW.v1.0.G015382, HL.SW.v1.0.G040795, HL.SW.v1.0.G039839, HL.SW.v1.0.G026672, HL.SW.v1.0.G016763, HL.SW.v1.0.G002847, HL.SW.v1.0.G011133, HL.SW.v1.0.G038777, HL.SW.v1.0.G019535, HL.SW.v1.0.G001103, HL.SW.v1.0.G046646,
HL.SW.v1.0.G009238, HL.SW.v1.0.G034059, HL.SW.v1.0.G033489, HL.SW.v1.0.G040298, HL.SW.v1.0.G042672, HL.SW.v1.0.G014548, HL.SW.v1.0.G002966, HL.SW.v1.0.G014314, HL.SW.v1.0.G011088, HL.SW.v1.0.G011943, HL.SW.v1.0.G010568, HL.SW.v1.0.G008304, HL.SW.v1.0.G005703, HL.SW.v1.0.G038213, HL.SW.v1.0.G019979, HL.SW.v1.0.G019779, HL.SW.v1.0.G022753, HL.SW.v1.0.G024532, HL.SW.v1.0.G017073, HL.SW.v1.0.G035168, HL.SW.v1.0.G037723, HL.SW.v1.0.G024609, HL.SW.v1.0.G001099, HL.SW.v1.0.G032926, HL.SW.v1.0.G043700,
HL.SW.v1.0.G036642, HL.SW.v1.0.G029979, HL.SW.v1.0.G003608, HL.SW.v1.0.G042380, HL.SW.v1.0.G046255, HL.SW.v1.0.G019310, HL.SW.v1.0.G013234, HL.SW.v1.0.G001357, HL.SW.v1.0.G001288, HL.SW.v1.0.G039613, HL.SW.v1.0.G021647, HL.SW.v1.0.G011319, HL.SW.v1.0.G008078, HL.SW.v1.0.G040542, HL.SW.v1.0.G042819, HL.SW.v1.0.G030897, HL.SW.v1.0.G026458, HL.SW.v1.0.G023770, HL.SW.v1.0.G000029, HL.SW.v1.0.G033470, HL.SW.v1.0.G019257, HL.SW.v1.0.G006901, HL.SW.v1.0.G034133, HL.SW.v1.0.G042825, HL.SW.v1.0.G007006,
HL.SW.v1.0.G014235, HL.SW.v1.0.G014626, HL.SW.v1.0.G027450, HL.SW.v1.0.G037649, HL.SW.v1.0.G024039, HL.SW.v1.0.G042360, HL.SW.v1.0.G021148, HL.SW.v1.0.G009169, HL.SW.v1.0.G003822, HL.SW.v1.0.G000623, HL.SW.v1.0.G027880, HL.SW.v1.0.G027400, HL.SW.v1.0.G002448, HL.SW.v1.0.G033071, HL.SW.v1.0.G015588, HL.SW.v1.0.G040309, HL.SW.v1.0.G030538, HL.SW.v1.0.G034906, HL.SW.v1.0.G039227, HL.SW.v1.0.G020770, HL.SW.v1.0.G024147, HL.SW.v1.0.G021472, HL.SW.v1.0.G021691, HL.SW.v1.0.G024303, HL.SW.v1.0.G000755,
HL.SW.v1.0.G018740, HL.SW.v1.0.G020569, HL.SW.v1.0.G046188, HL.SW.v1.0.G013213, HL.SW.v1.0.G018630, HL.SW.v1.0.G002744, HL.SW.v1.0.G000453, HL.SW.v1.0.G039107, HL.SW.v1.0.G000931, HL.SW.v1.0.G019354, HL.SW.v1.0.G029186, HL.SW.v1.0.G031540, HL.SW.v1.0.G025264, HL.SW.v1.0.G008940, HL.SW.v1.0.G025193, HL.SW.v1.0.G008127, HL.SW.v1.0.G024348, HL.SW.v1.0.G033899, HL.SW.v1.0.G013545, HL.SW.v1.0.G023932, HL.SW.v1.0.G022205, HL.SW.v1.0.G041425, HL.SW.v1.0.G004393, HL.SW.v1.0.G032554, HL.SW.v1.0.G021006,
HL.SW.v1.0.G006582, HL.SW.v1.0.G042234, HL.SW.v1.0.G024336, HL.SW.v1.0.G034154, HL.SW.v1.0.G020751, HL.SW.v1.0.G000559, HL.SW.v1.0.G023266, HL.SW.v1.0.G013929, HL.SW.v1.0.G037938, HL.SW.v1.0.G018886, HL.SW.v1.0.G011082, HL.SW.v1.0.G021132, HL.SW.v1.0.G031549, HL.SW.v1.0.G013120, HL.SW.v1.0.G031263, HL.SW.v1.0.G046585, HL.SW.v1.0.G046644, HL.SW.v1.0.G022438, HL.SW.v1.0.G046132, HL.SW.v1.0.G038428, HL.SW.v1.0.G000349, HL.SW.v1.0.G029783, HL.SW.v1.0.G022433, HL.SW.v1.0.G040832, HL.SW.v1.0.G046432,
HL.SW.v1.0.G009048, HL.SW.v1.0.G024254, HL.SW.v1.0.G009957, HL.SW.v1.0.G027722, HL.SW.v1.0.G015833, HL.SW.v1.0.G033440, HL.SW.v1.0.G029048, HL.SW.v1.0.G040995, HL.SW.v1.0.G043617, HL.SW.v1.0.G038208, HL.SW.v1.0.G007589, HL.SW.v1.0.G031084, HL.SW.v1.0.G006311, HL.SW.v1.0.G005163, HL.SW.v1.0.G013652, HL.SW.v1.0.G040260, HL.SW.v1.0.G046423, HL.SW.v1.0.G031424, HL.SW.v1.0.G018269, HL.SW.v1.0.G001629, HL.SW.v1.0.G023741, HL.SW.v1.0.G015410, HL.SW.v1.0.G045478, HL.SW.v1.0.G029345, HL.SW.v1.0.G005065,
HL.SW.v1.0.G039270, HL.SW.v1.0.G035629, HL.SW.v1.0.G030050, HL.SW.v1.0.G018395, HL.SW.v1.0.G024296, HL.SW.v1.0.G001680, HL.SW.v1.0.G021131, HL.SW.v1.0.G011770, HL.SW.v1.0.G010117, HL.SW.v1.0.G045175, HL.SW.v1.0.G023598, HL.SW.v1.0.G002165, HL.SW.v1.0.G039545, HL.SW.v1.0.G016057, HL.SW.v1.0.G015311, HL.SW.v1.0.G012523, HL.SW.v1.0.G024886, HL.SW.v1.0.G000221, HL.SW.v1.0.G044115, HL.SW.v1.0.G035308, HL.SW.v1.0.G043337, HL.SW.v1.0.G025479, HL.SW.v1.0.G023737, HL.SW.v1.0.G013212, HL.SW.v1.0.G031455,
HL.SW.v1.0.G001748, HL.SW.v1.0.G001832, HL.SW.v1.0.G023216, HL.SW.v1.0.G007629, HL.SW.v1.0.G003718, HL.SW.v1.0.G035367, HL.SW.v1.0.G000822, HL.SW.v1.0.G007557, HL.SW.v1.0.G014954, HL.SW.v1.0.G000374, HL.SW.v1.0.G002914, HL.SW.v1.0.G003512, HL.SW.v1.0.G013466, HL.SW.v1.0.G016128, HL.SW.v1.0.G015553, HL.SW.v1.0.G025562, HL.SW.v1.0.G037958, HL.SW.v1.0.G023612, HL.SW.v1.0.G038882, HL.SW.v1.0.G028526, HL.SW.v1.0.G040577, HL.SW.v1.0.G001669, HL.SW.v1.0.G013077, HL.SW.v1.0.G045666, HL.SW.v1.0.G006371,
HL.SW.v1.0.G005920, HL.SW.v1.0.G022140, HL.SW.v1.0.G015953, HL.SW.v1.0.G043721, HL.SW.v1.0.G002577, HL.SW.v1.0.G000911, HL.SW.v1.0.G037223, HL.SW.v1.0.G037923, HL.SW.v1.0.G032307, HL.SW.v1.0.G044200, HL.SW.v1.0.G029756, HL.SW.v1.0.G028069, HL.SW.v1.0.G037984, HL.SW.v1.0.G004338, HL.SW.v1.0.G040622, HL.SW.v1.0.G028972, HL.SW.v1.0.G030118, HL.SW.v1.0.G002197, HL.SW.v1.0.G014379, HL.SW.v1.0.G039650, HL.SW.v1.0.G003768, HL.SW.v1.0.G025344, HL.SW.v1.0.G009476, HL.SW.v1.0.G009681, HL.SW.v1.0.G037339,
HL.SW.v1.0.G005028, HL.SW.v1.0.G032702, HL.SW.v1.0.G042056, HL.SW.v1.0.G027645, HL.SW.v1.0.G040912, HL.SW.v1.0.G036514, HL.SW.v1.0.G001090, HL.SW.v1.0.G026506, HL.SW.v1.0.G032310, HL.SW.v1.0.G028378, HL.SW.v1.0.G008019, HL.SW.v1.0.G028534, HL.SW.v1.0.G031829, HL.SW.v1.0.G030786, HL.SW.v1.0.G021817, HL.SW.v1.0.G045155, HL.SW.v1.0.G009742, HL.SW.v1.0.G007669, HL.SW.v1.0.G007542, HL.SW.v1.0.G003415, HL.SW.v1.0.G008399, HL.SW.v1.0.G035015, HL.SW.v1.0.G000204, HL.SW.v1.0.G019848, HL.SW.v1.0.G016132,
HL.SW.v1.0.G028037, HL.SW.v1.0.G030626, HL.SW.v1.0.G005213, HL.SW.v1.0.G020926, HL.SW.v1.0.G013407, HL.SW.v1.0.G016937, HL.SW.v1.0.G026776, HL.SW.v1.0.G017980, HL.SW.v1.0.G011724, HL.SW.v1.0.G001392, HL.SW.v1.0.G002474, HL.SW.v1.0.G036027, HL.SW.v1.0.G000790, HL.SW.v1.0.G011320, HL.SW.v1.0.G017563, HL.SW.v1.0.G009764, HL.SW.v1.0.G005365, HL.SW.v1.0.G034856, HL.SW.v1.0.G033351, HL.SW.v1.0.G002915, HL.SW.v1.0.G003669, HL.SW.v1.0.G005621, HL.SW.v1.0.G006913, HL.SW.v1.0.G007123, HL.SW.v1.0.G023674,
HL.SW.v1.0.G024626, HL.SW.v1.0.G042304, HL.SW.v1.0.G007070, HL.SW.v1.0.G005634, HL.SW.v1.0.G022083, HL.SW.v1.0.G033676, HL.SW.v1.0.G026133, HL.SW.v1.0.G008909, HL.SW.v1.0.G018099, HL.SW.v1.0.G039781, HL.SW.v1.0.G033939, HL.SW.v1.0.G032238, HL.SW.v1.0.G036761, HL.SW.v1.0.G018213, HL.SW.v1.0.G039401, HL.SW.v1.0.G000805, HL.SW.v1.0.G011953, HL.SW.v1.0.G010528, HL.SW.v1.0.G039769, HL.SW.v1.0.G001952, HL.SW.v1.0.G020310, HL.SW.v1.0.G027106, HL.SW.v1.0.G018250, HL.SW.v1.0.G008323, HL.SW.v1.0.G032536,
HL.SW.v1.0.G027421, HL.SW.v1.0.G038618, HL.SW.v1.0.G041763, HL.SW.v1.0.G000901, HL.SW.v1.0.G036533, HL.SW.v1.0.G043779, HL.SW.v1.0.G029952, HL.SW.v1.0.G041749, HL.SW.v1.0.G046202, HL.SW.v1.0.G042572, HL.SW.v1.0.G006835, HL.SW.v1.0.G036837, HL.SW.v1.0.G006626, HL.SW.v1.0.G033823, HL.SW.v1.0.G017505, HL.SW.v1.0.G037159, HL.SW.v1.0.G044996, HL.SW.v1.0.G030573, HL.SW.v1.0.G034419, HL.SW.v1.0.G031397, HL.SW.v1.0.G003739, HL.SW.v1.0.G029776, HL.SW.v1.0.G022260, HL.SW.v1.0.G033581, HL.SW.v1.0.G040915,
HL.SW.v1.0.G031882, HL.SW.v1.0.G018921, HL.SW.v1.0.G033159, HL.SW.v1.0.G005055, HL.SW.v1.0.G014924, HL.SW.v1.0.G036739, HL.SW.v1.0.G044671, HL.SW.v1.0.G012077, HL.SW.v1.0.G003808, HL.SW.v1.0.G030206, HL.SW.v1.0.G013774, HL.SW.v1.0.G010523, HL.SW.v1.0.G034888, HL.SW.v1.0.G038835, HL.SW.v1.0.G017204, HL.SW.v1.0.G036190, HL.SW.v1.0.G036236, HL.SW.v1.0.G042189, HL.SW.v1.0.G033943, HL.SW.v1.0.G010663, HL.SW.v1.0.G022889, HL.SW.v1.0.G008647, HL.SW.v1.0.G026282, HL.SW.v1.0.G037762, HL.SW.v1.0.G012433,
HL.SW.v1.0.G018128, HL.SW.v1.0.G041231, HL.SW.v1.0.G017170, HL.SW.v1.0.G039503, HL.SW.v1.0.G002528, HL.SW.v1.0.G039575, HL.SW.v1.0.G042399, HL.SW.v1.0.G038411, HL.SW.v1.0.G038232, HL.SW.v1.0.G031513, HL.SW.v1.0.G004834, HL.SW.v1.0.G043380, HL.SW.v1.0.G020139, HL.SW.v1.0.G011891, HL.SW.v1.0.G016071, HL.SW.v1.0.G040130, HL.SW.v1.0.G038695, HL.SW.v1.0.G001595, HL.SW.v1.0.G041826, HL.SW.v1.0.G016280, HL.SW.v1.0.G025231, HL.SW.v1.0.G033553, HL.SW.v1.0.G044720, HL.SW.v1.0.G020832, HL.SW.v1.0.G022570,
HL.SW.v1.0.G032951, HL.SW.v1.0.G044349, HL.SW.v1.0.G012281, HL.SW.v1.0.G015308, HL.SW.v1.0.G007321, HL.SW.v1.0.G014900, HL.SW.v1.0.G008487, HL.SW.v1.0.G028379, HL.SW.v1.0.G036610, HL.SW.v1.0.G005771, HL.SW.v1.0.G020236, HL.SW.v1.0.G013506, HL.SW.v1.0.G001828, HL.SW.v1.0.G027158, HL.SW.v1.0.G032481, HL.SW.v1.0.G044038, HL.SW.v1.0.G013945, HL.SW.v1.0.G039680, HL.SW.v1.0.G021073, HL.SW.v1.0.G045054, HL.SW.v1.0.G030420, HL.SW.v1.0.G008502, HL.SW.v1.0.G013699, HL.SW.v1.0.G041839, HL.SW.v1.0.G046456,
HL.SW.v1.0.G022607, HL.SW.v1.0.G041106, HL.SW.v1.0.G011995, HL.SW.v1.0.G031632, HL.SW.v1.0.G007481, HL.SW.v1.0.G038620, HL.SW.v1.0.G042235, HL.SW.v1.0.G036524, HL.SW.v1.0.G033787, HL.SW.v1.0.G009784, HL.SW.v1.0.G040755, HL.SW.v1.0.G034138, HL.SW.v1.0.G010314, HL.SW.v1.0.G033561, HL.SW.v1.0.G044316, HL.SW.v1.0.G038489, HL.SW.v1.0.G027076, HL.SW.v1.0.G045268, HL.SW.v1.0.G044037, HL.SW.v1.0.G019404, HL.SW.v1.0.G033536, HL.SW.v1.0.G032157, HL.SW.v1.0.G021392, HL.SW.v1.0.G012835, HL.SW.v1.0.G000113,
HL.SW.v1.0.G002889, HL.SW.v1.0.G039117, HL.SW.v1.0.G004879, HL.SW.v1.0.G037931, HL.SW.v1.0.G035398, HL.SW.v1.0.G009966, HL.SW.v1.0.G023902, HL.SW.v1.0.G024263, HL.SW.v1.0.G018725, HL.SW.v1.0.G043105, HL.SW.v1.0.G044618, HL.SW.v1.0.G013439, HL.SW.v1.0.G026306, HL.SW.v1.0.G031073, HL.SW.v1.0.G014906, HL.SW.v1.0.G045996, HL.SW.v1.0.G018272, HL.SW.v1.0.G039620, HL.SW.v1.0.G038666, HL.SW.v1.0.G033559, HL.SW.v1.0.G029812, HL.SW.v1.0.G032063, HL.SW.v1.0.G021066, HL.SW.v1.0.G011762, HL.SW.v1.0.G007156,
HL.SW.v1.0.G022996, HL.SW.v1.0.G028803, HL.SW.v1.0.G034216, HL.SW.v1.0.G034030, HL.SW.v1.0.G017847, HL.SW.v1.0.G023939, HL.SW.v1.0.G019054, HL.SW.v1.0.G022489, HL.SW.v1.0.G003637, HL.SW.v1.0.G011446, HL.SW.v1.0.G043607, HL.SW.v1.0.G034024, HL.SW.v1.0.G039299, HL.SW.v1.0.G017768, HL.SW.v1.0.G034912, HL.SW.v1.0.G043159, HL.SW.v1.0.G036578, HL.SW.v1.0.G038612, HL.SW.v1.0.G042422, HL.SW.v1.0.G010807, HL.SW.v1.0.G037942, HL.SW.v1.0.G027630, HL.SW.v1.0.G001204, HL.SW.v1.0.G034991, HL.SW.v1.0.G026518,
HL.SW.v1.0.G004214, HL.SW.v1.0.G044149, HL.SW.v1.0.G011096, HL.SW.v1.0.G042521, HL.SW.v1.0.G009799, HL.SW.v1.0.G004422, HL.SW.v1.0.G001600, HL.SW.v1.0.G015573, HL.SW.v1.0.G037585, HL.SW.v1.0.G008888, HL.SW.v1.0.G023186, HL.SW.v1.0.G043991, HL.SW.v1.0.G044358, HL.SW.v1.0.G033128, HL.SW.v1.0.G036295, HL.SW.v1.0.G024191, HL.SW.v1.0.G000092, HL.SW.v1.0.G032306, HL.SW.v1.0.G001380, HL.SW.v1.0.G040312, HL.SW.v1.0.G034134, HL.SW.v1.0.G035493, HL.SW.v1.0.G019733, HL.SW.v1.0.G025090, HL.SW.v1.0.G041441,
HL.SW.v1.0.G026860, HL.SW.v1.0.G002158, HL.SW.v1.0.G027658, HL.SW.v1.0.G001923, HL.SW.v1.0.G043451, HL.SW.v1.0.G029233, HL.SW.v1.0.G038776, HL.SW.v1.0.G002202, HL.SW.v1.0.G013689, HL.SW.v1.0.G004888, HL.SW.v1.0.G029987, HL.SW.v1.0.G035404, HL.SW.v1.0.G025702, HL.SW.v1.0.G028739, HL.SW.v1.0.G024136, HL.SW.v1.0.G013092, HL.SW.v1.0.G039909, HL.SW.v1.0.G032190, HL.SW.v1.0.G045506, HL.SW.v1.0.G019785, HL.SW.v1.0.G031308, HL.SW.v1.0.G032626, HL.SW.v1.0.G001811, HL.SW.v1.0.G036628, HL.SW.v1.0.G013748,
HL.SW.v1.0.G002770, HL.SW.v1.0.G038498, HL.SW.v1.0.G011741, HL.SW.v1.0.G007478, HL.SW.v1.0.G012218, HL.SW.v1.0.G012217, HL.SW.v1.0.G035995, HL.SW.v1.0.G021197, HL.SW.v1.0.G043410, HL.SW.v1.0.G040034, HL.SW.v1.0.G029222, HL.SW.v1.0.G004785, HL.SW.v1.0.G016410, HL.SW.v1.0.G014416, HL.SW.v1.0.G026716, HL.SW.v1.0.G046667, HL.SW.v1.0.G007540, HL.SW.v1.0.G036073, HL.SW.v1.0.G033167, HL.SW.v1.0.G027075, HL.SW.v1.0.G010785, HL.SW.v1.0.G010346, HL.SW.v1.0.G026408, HL.SW.v1.0.G004704, HL.SW.v1.0.G045341,
HL.SW.v1.0.G008000, HL.SW.v1.0.G038088, HL.SW.v1.0.G045562, HL.SW.v1.0.G032745, HL.SW.v1.0.G012802, HL.SW.v1.0.G021991, HL.SW.v1.0.G041630, HL.SW.v1.0.G040649, HL.SW.v1.0.G033840, HL.SW.v1.0.G022692, HL.SW.v1.0.G010517, HL.SW.v1.0.G012836, HL.SW.v1.0.G036535, HL.SW.v1.0.G026543, HL.SW.v1.0.G021160, HL.SW.v1.0.G029230, HL.SW.v1.0.G019710, HL.SW.v1.0.G001258, HL.SW.v1.0.G033510, HL.SW.v1.0.G000745, HL.SW.v1.0.G044389, HL.SW.v1.0.G014645, HL.SW.v1.0.G013569, HL.SW.v1.0.G022631, HL.SW.v1.0.G030605,
HL.SW.v1.0.G040084, HL.SW.v1.0.G004268, HL.SW.v1.0.G017155, HL.SW.v1.0.G041924, HL.SW.v1.0.G037437, HL.SW.v1.0.G000434, HL.SW.v1.0.G035911, HL.SW.v1.0.G002081, HL.SW.v1.0.G008445, HL.SW.v1.0.G022344, HL.SW.v1.0.G039573, HL.SW.v1.0.G019528, HL.SW.v1.0.G046379, HL.SW.v1.0.G010848, HL.SW.v1.0.G013862, HL.SW.v1.0.G013233, HL.SW.v1.0.G041000, HL.SW.v1.0.G007868, HL.SW.v1.0.G022854, HL.SW.v1.0.G026787, HL.SW.v1.0.G024770, HL.SW.v1.0.G020235, HL.SW.v1.0.G018845, HL.SW.v1.0.G011839, HL.SW.v1.0.G043699,
HL.SW.v1.0.G031694, HL.SW.v1.0.G019193, HL.SW.v1.0.G009148, HL.SW.v1.0.G021591, HL.SW.v1.0.G038095, HL.SW.v1.0.G002286, HL.SW.v1.0.G018802, HL.SW.v1.0.G000717, HL.SW.v1.0.G043568, HL.SW.v1.0.G036534, HL.SW.v1.0.G020713, HL.SW.v1.0.G004697, HL.SW.v1.0.G042357, HL.SW.v1.0.G035607, HL.SW.v1.0.G000372, HL.SW.v1.0.G032567, HL.SW.v1.0.G025254, HL.SW.v1.0.G008799, HL.SW.v1.0.G023193, HL.SW.v1.0.G042084, HL.SW.v1.0.G002687, HL.SW.v1.0.G012010, HL.SW.v1.0.G034786, HL.SW.v1.0.G008622, HL.SW.v1.0.G032655,
HL.SW.v1.0.G024548, HL.SW.v1.0.G010344, HL.SW.v1.0.G027989, HL.SW.v1.0.G007398, HL.SW.v1.0.G016715, HL.SW.v1.0.G014257, HL.SW.v1.0.G032617, HL.SW.v1.0.G045916, HL.SW.v1.0.G004991, HL.SW.v1.0.G003749, HL.SW.v1.0.G029884, HL.SW.v1.0.G012510, HL.SW.v1.0.G033226, HL.SW.v1.0.G007434, HL.SW.v1.0.G031432, HL.SW.v1.0.G021209, HL.SW.v1.0.G039486, HL.SW.v1.0.G040977, HL.SW.v1.0.G026977, HL.SW.v1.0.G045402, HL.SW.v1.0.G015240, HL.SW.v1.0.G005858, HL.SW.v1.0.G038429, HL.SW.v1.0.G003063, HL.SW.v1.0.G041434,
HL.SW.v1.0.G003988, HL.SW.v1.0.G042153, HL.SW.v1.0.G011222, HL.SW.v1.0.G036469, HL.SW.v1.0.G015772, HL.SW.v1.0.G006415, HL.SW.v1.0.G031377, HL.SW.v1.0.G017021, HL.SW.v1.0.G038350, HL.SW.v1.0.G032595, HL.SW.v1.0.G029451, HL.SW.v1.0.G025435, HL.SW.v1.0.G046305, HL.SW.v1.0.G003199, HL.SW.v1.0.G015795, HL.SW.v1.0.G044766, HL.SW.v1.0.G033349, HL.SW.v1.0.G013625, HL.SW.v1.0.G002291, HL.SW.v1.0.G038229, HL.SW.v1.0.G038049, HL.SW.v1.0.G030082, HL.SW.v1.0.G017509, HL.SW.v1.0.G042785, HL.SW.v1.0.G031484,
HL.SW.v1.0.G000360, HL.SW.v1.0.G011860, HL.SW.v1.0.G005661, HL.SW.v1.0.G022639, HL.SW.v1.0.G042447, HL.SW.v1.0.G041198, HL.SW.v1.0.G037336, HL.SW.v1.0.G002567, HL.SW.v1.0.G024398, HL.SW.v1.0.G030338, HL.SW.v1.0.G038613, HL.SW.v1.0.G015942, HL.SW.v1.0.G044739, HL.SW.v1.0.G041462, HL.SW.v1.0.G038701, HL.SW.v1.0.G028060, HL.SW.v1.0.G019021, HL.SW.v1.0.G038028, HL.SW.v1.0.G008444, HL.SW.v1.0.G007367, HL.SW.v1.0.G005027, HL.SW.v1.0.G037781, HL.SW.v1.0.G012014, HL.SW.v1.0.G027907, HL.SW.v1.0.G027306,
HL.SW.v1.0.G041100, HL.SW.v1.0.G006837, HL.SW.v1.0.G020240, HL.SW.v1.0.G009614, HL.SW.v1.0.G041034, HL.SW.v1.0.G034207, HL.SW.v1.0.G016551, HL.SW.v1.0.G040126, HL.SW.v1.0.G041883, HL.SW.v1.0.G024907, HL.SW.v1.0.G014864, HL.SW.v1.0.G014117, HL.SW.v1.0.G005611, HL.SW.v1.0.G013137, HL.SW.v1.0.G008372, HL.SW.v1.0.G021229, HL.SW.v1.0.G039266, HL.SW.v1.0.G022720, HL.SW.v1.0.G043922, HL.SW.v1.0.G039416, HL.SW.v1.0.G033366, HL.SW.v1.0.G042958, HL.SW.v1.0.G006645, HL.SW.v1.0.G019403, HL.SW.v1.0.G012522,
HL.SW.v1.0.G006159, HL.SW.v1.0.G036070, HL.SW.v1.0.G007244, HL.SW.v1.0.G011814, HL.SW.v1.0.G018973, HL.SW.v1.0.G038736, HL.SW.v1.0.G039116, HL.SW.v1.0.G027494, HL.SW.v1.0.G011589, HL.SW.v1.0.G011905, HL.SW.v1.0.G001000, HL.SW.v1.0.G008181, HL.SW.v1.0.G031293, HL.SW.v1.0.G017507, HL.SW.v1.0.G032900, HL.SW.v1.0.G012318, HL.SW.v1.0.G035300, HL.SW.v1.0.G034921, HL.SW.v1.0.G031614, HL.SW.v1.0.G024716, HL.SW.v1.0.G012989, HL.SW.v1.0.G029061, HL.SW.v1.0.G028235, HL.SW.v1.0.G002280, HL.SW.v1.0.G039361,
HL.SW.v1.0.G045936, HL.SW.v1.0.G016331, HL.SW.v1.0.G030561, HL.SW.v1.0.G002674, HL.SW.v1.0.G015567, HL.SW.v1.0.G046495, HL.SW.v1.0.G039532, HL.SW.v1.0.G034231, HL.SW.v1.0.G028031, HL.SW.v1.0.G001601, HL.SW.v1.0.G000062, HL.SW.v1.0.G030268, HL.SW.v1.0.G038842, HL.SW.v1.0.G034004, HL.SW.v1.0.G040817, HL.SW.v1.0.G010407, HL.SW.v1.0.G013827, HL.SW.v1.0.G039331, HL.SW.v1.0.G014425, HL.SW.v1.0.G044556, HL.SW.v1.0.G037648, HL.SW.v1.0.G010902, HL.SW.v1.0.G006024, HL.SW.v1.0.G001409, HL.SW.v1.0.G007743,
HL.SW.v1.0.G002061, HL.SW.v1.0.G043481, HL.SW.v1.0.G034298, HL.SW.v1.0.G036323, HL.SW.v1.0.G020684, HL.SW.v1.0.G039775, HL.SW.v1.0.G010786, HL.SW.v1.0.G015563, HL.SW.v1.0.G042772, HL.SW.v1.0.G025648, HL.SW.v1.0.G037814, HL.SW.v1.0.G017877, HL.SW.v1.0.G030152, HL.SW.v1.0.G019208, HL.SW.v1.0.G043081, HL.SW.v1.0.G029394, HL.SW.v1.0.G033285, HL.SW.v1.0.G024076, HL.SW.v1.0.G028779, HL.SW.v1.0.G008597, HL.SW.v1.0.G039149, HL.SW.v1.0.G040515, HL.SW.v1.0.G031100, HL.SW.v1.0.G019394, HL.SW.v1.0.G011236,
HL.SW.v1.0.G010030, HL.SW.v1.0.G022142, HL.SW.v1.0.G031855, HL.SW.v1.0.G032314, HL.SW.v1.0.G046330, HL.SW.v1.0.G037023, HL.SW.v1.0.G014823, HL.SW.v1.0.G027723, HL.SW.v1.0.G041958, HL.SW.v1.0.G004285, HL.SW.v1.0.G043184, HL.SW.v1.0.G034390, HL.SW.v1.0.G024780, HL.SW.v1.0.G034062, HL.SW.v1.0.G021375, HL.SW.v1.0.G003515, HL.SW.v1.0.G005941, HL.SW.v1.0.G023521, HL.SW.v1.0.G019756, HL.SW.v1.0.G015019, HL.SW.v1.0.G011350, HL.SW.v1.0.G033983, HL.SW.v1.0.G029670, HL.SW.v1.0.G008377, HL.SW.v1.0.G014262,
HL.SW.v1.0.G013326, HL.SW.v1.0.G004761, HL.SW.v1.0.G040921, HL.SW.v1.0.G040518, HL.SW.v1.0.G035667, HL.SW.v1.0.G020093, HL.SW.v1.0.G036752, HL.SW.v1.0.G039891, HL.SW.v1.0.G015232, HL.SW.v1.0.G017053, HL.SW.v1.0.G014047, HL.SW.v1.0.G026387, HL.SW.v1.0.G039800, HL.SW.v1.0.G045255, HL.SW.v1.0.G020729, HL.SW.v1.0.G013697, HL.SW.v1.0.G010065, HL.SW.v1.0.G014256, HL.SW.v1.0.G017558, HL.SW.v1.0.G041948, HL.SW.v1.0.G019717, HL.SW.v1.0.G009165, HL.SW.v1.0.G039350, HL.SW.v1.0.G002223, HL.SW.v1.0.G008870,
HL.SW.v1.0.G008087, HL.SW.v1.0.G028533, HL.SW.v1.0.G010328, HL.SW.v1.0.G033702, HL.SW.v1.0.G037747, HL.SW.v1.0.G034572, HL.SW.v1.0.G008475, HL.SW.v1.0.G018931, HL.SW.v1.0.G005641, HL.SW.v1.0.G044869, HL.SW.v1.0.G027628, HL.SW.v1.0.G039986, HL.SW.v1.0.G020915, HL.SW.v1.0.G011104, HL.SW.v1.0.G000795, HL.SW.v1.0.G018356, HL.SW.v1.0.G022094, HL.SW.v1.0.G028455, HL.SW.v1.0.G016625, HL.SW.v1.0.G022596, HL.SW.v1.0.G018962, HL.SW.v1.0.G021954, HL.SW.v1.0.G024102, HL.SW.v1.0.G030051, HL.SW.v1.0.G044548,
HL.SW.v1.0.G026214, HL.SW.v1.0.G027311, HL.SW.v1.0.G001584, HL.SW.v1.0.G009918, HL.SW.v1.0.G041327, HL.SW.v1.0.G014909, HL.SW.v1.0.G033535, HL.SW.v1.0.G030913, HL.SW.v1.0.G011774, HL.SW.v1.0.G037250, HL.SW.v1.0.G030117, HL.SW.v1.0.G022559, HL.SW.v1.0.G002708, HL.SW.v1.0.G019562, HL.SW.v1.0.G032491, HL.SW.v1.0.G014135, HL.SW.v1.0.G035745, HL.SW.v1.0.G008469, HL.SW.v1.0.G011408, HL.SW.v1.0.G008984, HL.SW.v1.0.G030748, HL.SW.v1.0.G016373, HL.SW.v1.0.G040946, HL.SW.v1.0.G003827, HL.SW.v1.0.G038994,
HL.SW.v1.0.G009537, HL.SW.v1.0.G045708, HL.SW.v1.0.G026800, HL.SW.v1.0.G037797, HL.SW.v1.0.G032686, HL.SW.v1.0.G045342, HL.SW.v1.0.G021044, HL.SW.v1.0.G012739, HL.SW.v1.0.G031918, HL.SW.v1.0.G014497, HL.SW.v1.0.G018185, HL.SW.v1.0.G034353, HL.SW.v1.0.G011824, HL.SW.v1.0.G021196, HL.SW.v1.0.G006789, HL.SW.v1.0.G006043, HL.SW.v1.0.G026039, HL.SW.v1.0.G006647, HL.SW.v1.0.G019352, HL.SW.v1.0.G028361, HL.SW.v1.0.G017387, HL.SW.v1.0.G043743, HL.SW.v1.0.G003091, HL.SW.v1.0.G032237, HL.SW.v1.0.G034220,
HL.SW.v1.0.G006550, HL.SW.v1.0.G032767, HL.SW.v1.0.G043559, HL.SW.v1.0.G028952, HL.SW.v1.0.G032302, HL.SW.v1.0.G011474, HL.SW.v1.0.G018170, HL.SW.v1.0.G003603, HL.SW.v1.0.G033332, HL.SW.v1.0.G024829, HL.SW.v1.0.G022650, HL.SW.v1.0.G037338, HL.SW.v1.0.G022722, HL.SW.v1.0.G021598, HL.SW.v1.0.G044997, HL.SW.v1.0.G044764, HL.SW.v1.0.G030785, HL.SW.v1.0.G001346, HL.SW.v1.0.G028217, HL.SW.v1.0.G016407, HL.SW.v1.0.G044903, HL.SW.v1.0.G043765, HL.SW.v1.0.G014209, HL.SW.v1.0.G026980, HL.SW.v1.0.G045119,
HL.SW.v1.0.G011838, HL.SW.v1.0.G001339, HL.SW.v1.0.G045792, HL.SW.v1.0.G029020, HL.SW.v1.0.G024469, HL.SW.v1.0.G041913, HL.SW.v1.0.G010359, HL.SW.v1.0.G014847, HL.SW.v1.0.G007649, HL.SW.v1.0.G040538, HL.SW.v1.0.G026411, HL.SW.v1.0.G031105, HL.SW.v1.0.G016964, HL.SW.v1.0.G035312, HL.SW.v1.0.G017494, HL.SW.v1.0.G003760, HL.SW.v1.0.G040870, HL.SW.v1.0.G021435, HL.SW.v1.0.G009785, HL.SW.v1.0.G039799, HL.SW.v1.0.G013795, HL.SW.v1.0.G045647, HL.SW.v1.0.G022376, HL.SW.v1.0.G038424, HL.SW.v1.0.G015446,
HL.SW.v1.0.G003825, HL.SW.v1.0.G035762, HL.SW.v1.0.G041410, HL.SW.v1.0.G007573, HL.SW.v1.0.G023432, HL.SW.v1.0.G030389, HL.SW.v1.0.G027961, HL.SW.v1.0.G001172, HL.SW.v1.0.G029461, HL.SW.v1.0.G001862, HL.SW.v1.0.G043275, HL.SW.v1.0.G007962, HL.SW.v1.0.G011493, HL.SW.v1.0.G034447, HL.SW.v1.0.G039508, HL.SW.v1.0.G000365, HL.SW.v1.0.G040736, HL.SW.v1.0.G018568, HL.SW.v1.0.G007765, HL.SW.v1.0.G024059, HL.SW.v1.0.G042083, HL.SW.v1.0.G036289, HL.SW.v1.0.G021283, HL.SW.v1.0.G020386, HL.SW.v1.0.G019665,
HL.SW.v1.0.G000008, HL.SW.v1.0.G042667, HL.SW.v1.0.G046464, HL.SW.v1.0.G044676, HL.SW.v1.0.G036723, HL.SW.v1.0.G027360, HL.SW.v1.0.G037858, HL.SW.v1.0.G042907, HL.SW.v1.0.G046127, HL.SW.v1.0.G036682, HL.SW.v1.0.G032295, HL.SW.v1.0.G003763, HL.SW.v1.0.G020298, HL.SW.v1.0.G023676, HL.SW.v1.0.G037345, HL.SW.v1.0.G017194
